Organism: Solanum lycopersicum
Source: MapMan bin assignment (PLAZA 5.0)

Genes assigned to this bin (25):
- LOC101247904 (ras-related protein Rab11D)
- LOC101248300 (ras-related protein RABA5a)
- LOC101250639 (ras-related protein RABA2a)
- LOC101250669 (ras-related protein RABA4d)
- LOC101251092 (ras-related protein RABA2b-like)
- LOC101252329 (ras-related protein RABA1f-like)
- LOC101254053 (ras-related protein RABA1d)
- LOC101254361 (ras-related protein RABA1f)
- LOC101256357 (ras-related protein RABA1f)
- LOC101256455 (ras-related protein Rab11B)
- LOC101258042 (ras-related protein RABA2b-like)
- LOC101258315 (ras-related protein RABA4d-like)
- LOC101259980 (ras-related protein RABA3)
- LOC101260347 (ras-related protein Rab2BV)
- LOC101260785 (ras-related protein RABA4a-like)
- LOC101260861 (ras-related protein RABA5b)
- LOC101261857 (ras-related protein RABA5e)
- LOC101264460 (ras-related protein RGP1)
- LOC101267450 (ras-related protein RABA5c)
- LOC101268402 (ras-related protein Rab11A)
- Rab11a (Rab11 GTPase)
- Solyc01g103380.4
- Solyc03g118820.4
- Solyc07g053480.4
- Solyc11g012460.3

MapMan bin: Vesicle trafficking > post-Golgi trafficking > vesicle tethering > RAB-GTPase activities > A-class RAB GTPase
Identifier: 22.3.4.1.1
Parent bin: Vesicle trafficking > post-Golgi trafficking > vesicle tethering > RAB-GTPase activities
